Pathway: Fatty acid biosynthesis - Mycolicibacterium smegmatis MC2 155
KEGG pathway msm00061
Organism: Mycolicibacterium smegmatis MC2 155 (Prokaryotes > Bacteria > Actinomycetota > Mycolicibacterium)
Derived from the reference map by orthology, which does not show that the pathway is active here.
Class: Metabolism > Lipid metabolism

Fatty acid biosynthesis, elongation (module M00083, complete in this genome):
(1) Acetyl-[acyl-carrier protein] + Malonyl-[acyl-carrier protein] => Acetoacetyl-[acp]. Acetyl-[acyl-carrier protein] + Malonyl-[acyl-carrier protein] <=> Acetoacetyl-[acp] + CO2 + Acyl-carrier protein (R04355, EC 2.3.1.-). Catalysed by fatty acid synthase, bacteria type: MSMEG_4757.
(2) Acetoacetyl-[acp] <=> (3R)-3-Hydroxybutanoyl-[acyl-carrier protein]. (3R)-3-Hydroxybutanoyl-[acyl-carrier protein] + NADP+ <=> Acetoacetyl-[acp] + NADPH + H+ (R04533, EC 1.1.1.100, 2.3.1.-). Catalysed by 3-oxoacyl-[acyl-carrier protein] reductase: MSMEG_0269, MSMEG_0372, MSMEG_0715, MSMEG_0779, MSMEG_1157, MSMEG_2029, fabG (MSMEG_2206), MSMEG_2536, MSMEG_3823, MSMEG_4055, MSMEG_4163, MSMEG_4169, MSMEG_4351, MSMEG_4835, MSMEG_4850, MSMEG_5300; fatty acid synthase, bacteria type: MSMEG_4757.
(3) (3R)-3-Hydroxybutanoyl-[acyl-carrier protein] <=> But-2-enoyl-[acyl-carrier protein]. (3R)-3-Hydroxybutanoyl-[acyl-carrier protein] <=> But-2-enoyl-[acyl-carrier protein] + H2O (R04428, EC 2.3.1.-). Catalysed by fatty acid synthase, bacteria type: MSMEG_4757.
(4) But-2-enoyl-[acyl-carrier protein] <=> Butyryl-[acp]. Butyryl-[acp] + NAD+ <=> But-2-enoyl-[acyl-carrier protein] + NADH + H+ (R04429, EC 2.3.1.-). Catalysed by fatty acid synthase, bacteria type: MSMEG_4757.
(5) Butyryl-[acp] + Malonyl-[acyl-carrier protein] => 3-Oxohexanoyl-[acp]. Butyryl-[acp] + Malonyl-[acyl-carrier protein] <=> 3-Oxohexanoyl-[acp] + CO2 + Acyl-carrier protein (R04952, EC 2.3.1.-). Catalysed by fatty acid synthase, bacteria type: MSMEG_4757.
(6) 3-Oxohexanoyl-[acp] <=> (3R)-3-Hydroxyhexanoyl-[acyl-carrier protein]. (3R)-3-Hydroxyhexanoyl-[acyl-carrier protein] + NADP+ <=> 3-Oxohexanoyl-[acp] + NADPH + H+ (R04953, EC 1.1.1.100, 2.3.1.-). Catalysed by 3-oxoacyl-[acyl-carrier protein] reductase: MSMEG_0269, MSMEG_0372, MSMEG_0715, MSMEG_0779, MSMEG_1157, MSMEG_2029, fabG, MSMEG_2536, MSMEG_3823, MSMEG_4055, MSMEG_4163, MSMEG_4169, MSMEG_4351, MSMEG_4835, MSMEG_4850, MSMEG_5300; fatty acid synthase, bacteria type: MSMEG_4757.
(7) (3R)-3-Hydroxyhexanoyl-[acyl-carrier protein] <=> trans-Hex-2-enoyl-[acp]. (3R)-3-Hydroxyhexanoyl-[acyl-carrier protein] <=> trans-Hex-2-enoyl-[acp] + H2O (R04954, EC 2.3.1.-). Catalysed by fatty acid synthase, bacteria type: MSMEG_4757.
(8) trans-Hex-2-enoyl-[acp] <=> Hexanoyl-[acp]. Hexanoyl-[acp] + NAD+ <=> trans-Hex-2-enoyl-[acp] + NADH + H+ (R04955, EC 2.3.1.-). Catalysed by fatty acid synthase, bacteria type: MSMEG_4757.
(9) Hexanoyl-[acp] + Malonyl-[acyl-carrier protein] => 3-Oxooctanoyl-[acp]. Hexanoyl-[acp] + Malonyl-[acyl-carrier protein] <=> 3-Oxooctanoyl-[acp] + CO2 + Acyl-carrier protein (R04957, EC 2.3.1.-). Catalysed by fatty acid synthase, bacteria type: MSMEG_4757.
(10) 3-Oxooctanoyl-[acp] <=> (3R)-3-Hydroxyoctanoyl-[acyl-carrier protein]. (3R)-3-Hydroxyoctanoyl-[acyl-carrier protein] + NADP+ <=> 3-Oxooctanoyl-[acp] + NADPH + H+ (R04536, EC 1.1.1.100, 2.3.1.-). Catalysed by 3-oxoacyl-[acyl-carrier protein] reductase: MSMEG_0269, MSMEG_0372, MSMEG_0715, MSMEG_0779, MSMEG_1157, MSMEG_2029, fabG, MSMEG_2536, MSMEG_3823, MSMEG_4055, MSMEG_4163, MSMEG_4169, MSMEG_4351, MSMEG_4835, MSMEG_4850, MSMEG_5300; fatty acid synthase, bacteria type: MSMEG_4757.
(11) (3R)-3-Hydroxyoctanoyl-[acyl-carrier protein] <=> trans-Oct-2-enoyl-[acp]. (3R)-3-Hydroxyoctanoyl-[acyl-carrier protein] <=> trans-Oct-2-enoyl-[acp] + H2O (R04537, EC 2.3.1.-). Catalysed by fatty acid synthase, bacteria type: MSMEG_4757.
(12) trans-Oct-2-enoyl-[acp] <=> Octanoyl-[acp]. Octanoyl-[acp] + NAD+ <=> trans-Oct-2-enoyl-[acp] + NADH + H+ (R04958, EC 2.3.1.-). Catalysed by fatty acid synthase, bacteria type: MSMEG_4757.
(13) Octanoyl-[acp] + Malonyl-[acyl-carrier protein] => 3-Oxodecanoyl-[acp]. Octanoyl-[acp] + Malonyl-[acyl-carrier protein] <=> 3-Oxodecanoyl-[acp] + CO2 + Acyl-carrier protein (R04960, EC 2.3.1.-). Catalysed by fatty acid synthase, bacteria type: MSMEG_4757.
(14) 3-Oxodecanoyl-[acp] <=> (3R)-3-Hydroxydecanoyl-[acyl-carrier protein]. (3R)-3-Hydroxydecanoyl-[acyl-carrier protein] + NADP+ <=> 3-Oxodecanoyl-[acp] + NADPH (R04534, EC 1.1.1.100, 2.3.1.-). Catalysed by 3-oxoacyl-[acyl-carrier protein] reductase: MSMEG_0269, MSMEG_0372, MSMEG_0715, MSMEG_0779, MSMEG_1157, MSMEG_2029, fabG, MSMEG_2536, MSMEG_3823, MSMEG_4055, MSMEG_4163, MSMEG_4169, MSMEG_4351, MSMEG_4835, MSMEG_4850, MSMEG_5300; fatty acid synthase, bacteria type: MSMEG_4757.
(15) (3R)-3-Hydroxydecanoyl-[acyl-carrier protein] <=> trans-Dec-2-enoyl-[acp]. (3R)-3-Hydroxydecanoyl-[acyl-carrier protein] <=> trans-Dec-2-enoyl-[acp] + H2O (R04535, EC 2.3.1.-). Catalysed by fatty acid synthase, bacteria type: MSMEG_4757.
(16) trans-Dec-2-enoyl-[acp] <=> Decanoyl-[acp]. Decanoyl-[acp] + NAD+ <=> trans-Dec-2-enoyl-[acp] + NADH + H+ (R04961, EC 2.3.1.-). Catalysed by fatty acid synthase, bacteria type: MSMEG_4757.
(17) Decanoyl-[acp] + Malonyl-[acyl-carrier protein] => 3-Oxododecanoyl-[acp]. Decanoyl-[acp] + Malonyl-[acyl-carrier protein] <=> 3-Oxododecanoyl-[acp] + CO2 + Acyl-carrier protein (R04963, EC 2.3.1.-). Catalysed by fatty acid synthase, bacteria type: MSMEG_4757.
(18) 3-Oxododecanoyl-[acp] <=> (3R)-3-Hydroxydodecanoyl-[acyl-carrier protein]. (3R)-3-Hydroxydodecanoyl-[acyl-carrier protein] + NADP+ <=> 3-Oxododecanoyl-[acp] + NADPH + H+ (R04964, EC 1.1.1.100, 2.3.1.-). Catalysed by 3-oxoacyl-[acyl-carrier protein] reductase: MSMEG_0269, MSMEG_0372, MSMEG_0715, MSMEG_0779, MSMEG_1157, MSMEG_2029, fabG, MSMEG_2536, MSMEG_3823, MSMEG_4055, MSMEG_4163, MSMEG_4169, MSMEG_4351, MSMEG_4835, MSMEG_4850, MSMEG_5300; fatty acid synthase, bacteria type: MSMEG_4757.
(19) (3R)-3-Hydroxydodecanoyl-[acyl-carrier protein] <=> trans-Dodec-2-enoyl-[acp]. (3R)-3-Hydroxydodecanoyl-[acyl-carrier protein] <=> trans-Dodec-2-enoyl-[acp] + H2O (R04965, EC 2.3.1.-). Catalysed by fatty acid synthase, bacteria type: MSMEG_4757.
(20) trans-Dodec-2-enoyl-[acp] <=> Dodecanoyl-[acyl-carrier protein]. Dodecanoyl-[acyl-carrier protein] + NAD+ <=> trans-Dodec-2-enoyl-[acp] + NADH + H+ (R04724, EC 2.3.1.-). Catalysed by fatty acid synthase, bacteria type: MSMEG_4757.
(21) Dodecanoyl-[acyl-carrier protein] + Malonyl-[acyl-carrier protein] => 3-Oxotetradecanoyl-[acp]. Dodecanoyl-[acyl-carrier protein] + Malonyl-[acyl-carrier protein] <=> 3-Oxotetradecanoyl-[acp] + CO2 + Acyl-carrier protein (R04726, EC 2.3.1.-). Catalysed by fatty acid synthase, bacteria type: MSMEG_4757.
(22) 3-Oxotetradecanoyl-[acp] <=> (3R)-3-Hydroxytetradecanoyl-[acyl-carrier protein]. (3R)-3-Hydroxytetradecanoyl-[acyl-carrier protein] + NADP+ <=> 3-Oxotetradecanoyl-[acp] + NADPH + H+ (R04566, EC 1.1.1.100, 2.3.1.-). Catalysed by 3-oxoacyl-[acyl-carrier protein] reductase: MSMEG_0269, MSMEG_0372, MSMEG_0715, MSMEG_0779, MSMEG_1157, MSMEG_2029, fabG, MSMEG_2536, MSMEG_3823, MSMEG_4055, MSMEG_4163, MSMEG_4169, MSMEG_4351, MSMEG_4835, MSMEG_4850, MSMEG_5300; fatty acid synthase, bacteria type: MSMEG_4757.
(23) (3R)-3-Hydroxytetradecanoyl-[acyl-carrier protein] <=> trans-Tetradec-2-enoyl-[acp]. (3R)-3-Hydroxytetradecanoyl-[acyl-carrier protein] <=> trans-Tetradec-2-enoyl-[acp] + H2O (R04568, EC 2.3.1.-). Catalysed by fatty acid synthase, bacteria type: MSMEG_4757.
(24) trans-Tetradec-2-enoyl-[acp] <=> Tetradecanoyl-[acp]. Tetradecanoyl-[acp] + NAD+ <=> trans-Tetradec-2-enoyl-[acp] + NADH + H+ (R04966, EC 2.3.1.-). Catalysed by fatty acid synthase, bacteria type: MSMEG_4757.
(25) Tetradecanoyl-[acp] + Malonyl-[acyl-carrier protein] => 3-Oxohexadecanoyl-[acp]. Tetradecanoyl-[acp] + Malonyl-[acyl-carrier protein] <=> 3-Oxohexadecanoyl-[acp] + CO2 + Acyl-carrier protein (R04968, EC 2.3.1.-). Catalysed by fatty acid synthase, bacteria type: MSMEG_4757.
(26) 3-Oxohexadecanoyl-[acp] <=> (3R)-3-Hydroxypalmitoyl-[acyl-carrier protein]. (3R)-3-Hydroxypalmitoyl-[acyl-carrier protein] + NADP+ <=> 3-Oxohexadecanoyl-[acp] + NADPH + H+ (R04543, EC 1.1.1.100, 2.3.1.-). Catalysed by 3-oxoacyl-[acyl-carrier protein] reductase: MSMEG_0269, MSMEG_0372, MSMEG_0715, MSMEG_0779, MSMEG_1157, MSMEG_2029, fabG, MSMEG_2536, MSMEG_3823, MSMEG_4055, MSMEG_4163, MSMEG_4169, MSMEG_4351, MSMEG_4835, MSMEG_4850, MSMEG_5300; fatty acid synthase, bacteria type: MSMEG_4757.
(27) (3R)-3-Hydroxypalmitoyl-[acyl-carrier protein] <=> trans-Hexadec-2-enoyl-[acp]. (3R)-3-Hydroxypalmitoyl-[acyl-carrier protein] <=> trans-Hexadec-2-enoyl-[acp] + H2O (R04544, EC 2.3.1.-). Catalysed by fatty acid synthase, bacteria type: MSMEG_4757.
(28) trans-Hexadec-2-enoyl-[acp] <=> Hexadecanoyl-[acp]. Hexadecanoyl-[acp] + NAD+ <=> trans-Hexadec-2-enoyl-[acp] + NADH + H+ (R04969, EC 2.3.1.-). Catalysed by fatty acid synthase, bacteria type: MSMEG_4757.

Fatty acid biosynthesis, initiation (module M00082, complete in this genome):
(1) Acetyl-CoA <=> Malonyl-CoA. ATP + Acetyl-CoA + HCO3- <=> ADP + Orthophosphate + Malonyl-CoA (R00742, EC 6.4.1.2). Catalysed by acetyl-CoA carboxylase biotin carboxyl carrier protein: MSMEG_1917; acetyl-CoA/propionyl-CoA/long-chain acyl-CoA carboxylase, biotin carboxylase, biotin carboxyl carrier protein: MSMEG_1807; acetyl-CoA/propionyl-CoA carboxylase carboxyl transferase subunit: MSMEG_4329.
(2) Malonyl-CoA => Malonyl-[acyl-carrier protein]. Malonyl-CoA + Acyl-carrier protein <=> CoA + Malonyl-[acyl-carrier protein] (R01626, EC 2.3.1.39, 2.3.1.-). Catalysed by [acyl-carrier-protein] S-malonyltransferase: MSMEG_1362, MSMEG_4325; fatty acid synthase, bacteria type: MSMEG_4757.
(3) From the substrate of step 1: Acetyl-CoA => Acetyl-[acyl-carrier protein]. Acetyl-CoA + Acyl-carrier protein <=> CoA + Acetyl-[acyl-carrier protein] (R01624, EC 2.3.1.-). Catalysed by fatty acid synthase, bacteria type: MSMEG_4757.
(4) Acetyl-[acyl-carrier protein] + Malonyl-[acyl-carrier protein] => Acetoacetyl-[acp]. Reaction R04355 (MSMEG_4757), as in step 1 of module M00083.
- Alternative to steps 3-4: Acetyl-CoA + Malonyl-[acyl-carrier protein] => Acetoacetyl-[acp]. Acetyl-CoA + Malonyl-[acyl-carrier protein] <=> Acetoacetyl-[acp] + CoA + CO2 (R10707, EC 2.3.1.180). Catalysed by 3-oxoacyl-[acyl-carrier-protein] synthase III: MSMEG_1490, MSMEG_3953.

Further reactions:
- Hexadecanoic acid => Palmitoyl-CoA. ATP + Hexadecanoic acid + CoA <=> AMP + Palmitoyl-CoA + Diphosphate (R01280, EC 6.2.1.3). Catalysed by long-chain-fatty-acid---CoA ligase: MSMEG_4254.
- 3-Oxoacyl-[acyl-carrier protein] <=> (3R)-3-Hydroxyacyl-[acyl-carrier protein]. (3R)-3-Hydroxyacyl-[acyl-carrier protein] + NADP+ <=> 3-Oxoacyl-[acyl-carrier protein] + NADPH + H+ (R02767, EC 1.1.1.100). Catalysed by 3-oxoacyl-[acyl-carrier protein] reductase: MSMEG_0269, MSMEG_0372, MSMEG_0715, MSMEG_0779, MSMEG_1157, MSMEG_2029, fabG, MSMEG_2536, MSMEG_3823, MSMEG_4055, MSMEG_4163, MSMEG_4169, MSMEG_4351, MSMEG_4835, MSMEG_4850, MSMEG_5300.
- Hexadecanoyl-[acp] + Malonyl-[acyl-carrier protein] => 3-Oxostearoyl-[acp]. Hexadecanoyl-[acp] + Malonyl-[acyl-carrier protein] <=> 3-Oxostearoyl-[acp] + Acyl-carrier protein + CO2 (R07762, EC 2.3.1.-). Catalysed by fatty acid synthase, bacteria type: MSMEG_4757.
- 3-Oxostearoyl-[acp] <=> (3R)-3-Hydroxyoctadecanoyl-[acyl-carrier protein]. 3-Oxostearoyl-[acp] + NADPH + H+ <=> (3R)-3-Hydroxyoctadecanoyl-[acyl-carrier protein] + NADP+ (R07763, EC 1.1.1.100, 2.3.1.-). Catalysed by 3-oxoacyl-[acyl-carrier protein] reductase: MSMEG_0269, MSMEG_0372, MSMEG_0715, MSMEG_0779, MSMEG_1157, MSMEG_2029, fabG, MSMEG_2536, MSMEG_3823, MSMEG_4055, MSMEG_4163, MSMEG_4169, MSMEG_4351, MSMEG_4835, MSMEG_4850, MSMEG_5300; fatty acid synthase, bacteria type: MSMEG_4757.
- (3R)-3-Hydroxyoctadecanoyl-[acyl-carrier protein] <=> (2E)-Octadecenoyl-[acp]. (3R)-3-Hydroxyoctadecanoyl-[acyl-carrier protein] <=> (2E)-Octadecenoyl-[acp] + H2O (R07764, EC 2.3.1.-). Catalysed by fatty acid synthase, bacteria type: MSMEG_4757.
- (2E)-Octadecenoyl-[acp] <=> Octadecanoyl-[acyl-carrier protein]. (2E)-Octadecenoyl-[acp] + NADH + H+ <=> Octadecanoyl-[acyl-carrier protein] + NAD+ (R07765, EC 2.3.1.-). Catalysed by fatty acid synthase, bacteria type: MSMEG_4757.
- Octadecanoyl-[acyl-carrier protein] => Oleoyl-[acyl-carrier protein]. Octadecanoyl-[acyl-carrier protein] + 2 Reduced ferredoxin + Oxygen + 2 H+ <=> Oleoyl-[acyl-carrier protein] + 2 Oxidized ferredoxin + 2 H2O (R03370, EC 1.14.19.2). Catalysed by acyl-[acyl-carrier protein] desaturase: MSMEG_5773; acyl-[acyl-carrier protein] desaturase: MSMEG_5248.
- Hexadecanoyl-[acp] => Hexadecenoyl-[acyl-carrier protein]. Hexadecanoyl-[acp] + 2 Reduced ferredoxin + Oxygen + 2 H+ <=> Hexadecenoyl-[acyl-carrier protein] + 2 Oxidized ferredoxin + 2 H2O (R08161, EC 1.14.19.2). Catalysed by acyl-[acyl-carrier protein] desaturase: MSMEG_5773; acyl-[acyl-carrier protein] desaturase: MSMEG_5248.
- Hexadecanoyl-[acp] => Palmitoyl-CoA. Hexadecanoyl-[acp] + CoA <=> Palmitoyl-CoA + Acyl-carrier protein (R10700, EC 2.3.1.-). Catalysed by fatty acid synthase, bacteria type: MSMEG_4757.
- Long-chain fatty acid => Long-chain acyl-CoA. ATP + Long-chain fatty acid + CoA <=> AMP + Diphosphate + Long-chain acyl-CoA (R00390, EC 6.2.1.3). Catalysed by long-chain-fatty-acid---CoA ligase: MSMEG_4254.
- Malonyl-CoA + Acetyl-CoA => Long-chain acyl-CoA. Acetyl-CoA + n Malonyl-CoA + n NADPH + n NADH + 2n H+ <=> Long-chain acyl-CoA + n CoA + n CO2 + n NADP+ + n NAD+ + n H2O (R12328, EC 2.3.1.-). Catalysed by fatty acid synthase, bacteria type: MSMEG_4757.

Compounds on the reference map, across all species:
Acetyl-CoA; Malonyl-CoA; Palmitoyl-CoA; Acyl-[acyl-carrier protein]; Acyl-carrier protein; Hexadecanoic acid; Malonate; Long-chain fatty acid; 3-Oxoacyl-[acyl-carrier protein]; trans-2,3-Dehydroacyl-[acyl-carrier protein]; (9Z)-Octadecenoic acid; Oleoyl-[acyl-carrier protein]; Malonyl-[acyl-carrier protein]; (3R)-3-Hydroxyacyl-[acyl-carrier protein]; Octadecanoic acid; Decanoic acid; Dodecanoic acid; Long-chain acyl-CoA; Acetyl-[acyl-carrier protein]; Octadecanoyl-[acyl-carrier protein]; cis-Dec-3-enoyl-[acp]; But-2-enoyl-[acyl-carrier protein]; (3R)-3-Hydroxybutanoyl-[acyl-carrier protein]; (3R)-3-Hydroxydecanoyl-[acyl-carrier protein]; (3R)-3-Hydroxyoctanoyl-[acyl-carrier protein]; (3R)-3-Hydroxypalmitoyl-[acyl-carrier protein]; (3R)-3-Hydroxytetradecanoyl-[acyl-carrier protein]; Dodecanoyl-[acyl-carrier protein]; Acetoacetyl-[acp]; Butyryl-[acp]; 3-Oxohexanoyl-[acp]; (3R)-3-Hydroxyhexanoyl-[acyl-carrier protein]; trans-Hex-2-enoyl-[acp]; Hexanoyl-[acp]; 3-Oxooctanoyl-[acp]; trans-Oct-2-enoyl-[acp]; Octanoyl-[acp]; 3-Oxodecanoyl-[acp]; trans-Dec-2-enoyl-[acp]; Decanoyl-[acp]; 3-Oxododecanoyl-[acp]; (3R)-3-Hydroxydodecanoyl-[acyl-carrier protein]; trans-Dodec-2-enoyl-[acp]; 3-Oxotetradecanoyl-[acp]; trans-Tetradec-2-enoyl-[acp]; Tetradecanoyl-[acp]; 3-Oxohexadecanoyl-[acp]; trans-Hexadec-2-enoyl-[acp]; Hexadecanoyl-[acp]; Octanoic acid; Tetradecanoic acid; (9Z)-Hexadecenoic acid; 3-Oxostearoyl-[acp]; (3R)-3-Hydroxyoctadecanoyl-[acyl-carrier protein]; (2E)-Octadecenoyl-[acp]; Hexadecenoyl-[acyl-carrier protein]; Long-chain acyl-[acyl-carrier protein]; n-7 Unsaturated acyl-[acyl-carrier protein]

Modules complete in this genome:
- beta-Oxidation, acyl-CoA synthesis (M00086)
- Fatty acid biosynthesis, initiation (M00082)
- Fatty acid biosynthesis, elongation (M00083)

Related pathways:
- Citrate cycle (TCA cycle); Fatty acid degradation; beta-Alanine metabolism; Glycerolipid metabolism; Glycerophospholipid metabolism; Pyruvate metabolism; Lipoic acid metabolism
